One subsystem of EMBL GEMs Filomicrobium insigne CGMCC 1 6497, a genome-scale metabolic model of Filomicrobium insigne CGMCC 1 6497: 18 reactions and 26 genes.
The model file names no subsystems; reactions are grouped by the subsystem or pathway that their identifiers have in BiGG, VMH, KEGG or MetaCyc, so a group may be only a fragment of its pathway.

1. Calcium transport via ABC system, EC 3.6.3.8
   ATP [cytosol] + H2O [cytosol] + Calcium [extracellular space] => ADP [cytosol] + Calcium [cytosol] + H+ [cytosol] + Phosphate [cytosol]
   Genes: WP_090227914.1

2. Cytochrome oxidase bd (ubiquinol-8: 2 protons) (periplasm)
   2 H+ [cytosol] + 0.5 O2 [cytosol] + Ubiquinol-8 [cytosol] => H2O [cytosol] + Ubiquinone-8 [cytosol] + 2 H+ [periplasm]
   Genes: WP_046475241.1 and WP_046475246.1

3. Glucose dehydrogenase (ubiquinone-8 as acceptor) (periplasm)
   Ubiquinone-8 [cytosol] + D-Glucose [periplasm] + H2O [periplasm] => Ubiquinol-8 [cytosol] + D-Gluconate [periplasm] + H+ [periplasm]
   Genes: WP_090230600.1

4. L-Lactate dehydrogenase (ubiquinone), EC 1.1.2.3
   L-Lactate + Ubiquinone-8 => Pyruvate + Ubiquinol-8  (cytosol)
   Genes: WP_046475528.1 and WP_082100926.1 and WP_090227727.1

5. Pyruvate oxidase
   H2O + Pyruvate + Ubiquinone-8 => Acetate + CO2 + Ubiquinol-8  (cytosol)
   Genes: WP_046478398.1

6. L-Lactate dehydrogenase (menaquinone), EC 1.1.2.3
   L-Lactate + Menaquinone 8 => Menaquinol 8 + Pyruvate  (cytosol)
   Genes: WP_046475528.1 and WP_082100926.1 and WP_090227727.1

7. NADH dehydrogenase (menaquinone-8 & 0 protons)
   H+ + Menaquinone 8 + NADH => Menaquinol 8 + NAD+  (cytosol)
   Genes: WP_046479427.1

8. NADH dehydrogenase (ubiquinone-8 )
   H+ + NADH + Ubiquinone-8 => NAD+ + Ubiquinol-8  (cytosol)
   Genes: WP_046479427.1 or WP_046480109.1

9. NADPH Quinone Reductase (Ubiquinone-8)
   H+ + NADPH + Ubiquinone-8 => NADP+ + Ubiquinol-8  (cytosol)
   Genes: WP_090228971.1 or WP_090230881.1

10. NAD transhydrogenase, EC 1.6.1.3
   NAD+ + NADPH => NADH + NADP+  (cytosol)
   Genes: WP_090229376.1 or (WP_046475338.1 and WP_090228532.1)

11. QRr
   H+ + NADPH + Ubiquinone => NADP+ + Ubiquinol  (cytosol)
   Genes: WP_090227691.1

12. NAD(P) transhydrogenase, EC 1.6.1.1
   NADH [cytosol] + NADP+ [cytosol] + 2 H+ [extracellular space] => 2 H+ [cytosol] + NAD+ [cytosol] + NADPH [cytosol]
   Genes: WP_046475338.1 and WP_090228532.1

13. NAD(P) transhydrogenase (periplasm), EC 1.6.1.1
   NADH [cytosol] + NADP+ [cytosol] + 2 H+ [periplasm] => 2 H+ [cytosol] + NAD+ [cytosol] + NADPH [cytosol]
   Genes: WP_046475338.1 and WP_090228532.1

14. Thioredoxin reductase (NADPH), EC 1.8.1.9
   H+ + NADPH + Oxidized thioredoxin => NADP+ + Reduced thioredoxin  (cytosol)
   Genes: WP_046476921.1 or WP_046479210.1 or WP_046480015.1 or WP_090227397.1 or WP_090229249.1 or (WP_046476921.1 and WP_046477906.1) or (WP_046476921.1 and WP_046480015.1)

15. CYO1a
   2 H+ [cytosol] + 2 Ferricytochrome c [cytosol] + Ubiquinol [cytosol] => 2 H+ [extracellular space] + 2 Ferrocytochrome c C42H53FeN8O6S2 [cytosol] + Ubiquinone [cytosol]

16. CYO1b
   0.5 O2 + 2 Ferrocytochrome c C42H53FeN8O6S2 => H2O + 2 Ferricytochrome c  (cytosol)
   Genes: WP_046479467.1 and WP_046480784.1 and WP_046480786.1 and WP_090228575.1

17. NADH dehydrogenase (demethylmenaquinone-8 & 0 protons)
   2-Demethylmenaquinone 8 + H+ + NADH => 2-Demethylmenaquinol 8 + NAD+  (cytosol)
   Genes: WP_046479427.1

18. Tetrathionate Dehydrogenase Demethylmenaquinol 8 periplasm
   2-Demethylmenaquinol 8 [cytosol] + Tetrathionate [periplasm] => 2-Demethylmenaquinone 8 [cytosol] + 2 H+ [periplasm] + 2 Thiosulfate [periplasm]

Genes: WP_090227914.1, WP_046479467.1, WP_046480784.1, WP_046480786.1, WP_090228575.1, WP_046475241.1, WP_046475246.1, WP_090230600.1, WP_046475528.1, WP_082100926.1, WP_090227727.1, WP_046479427.1, WP_046480109.1, WP_090228971.1, WP_090230881.1, WP_090229376.1, WP_046475338.1, WP_090228532.1, WP_046478398.1, WP_090227691.1, WP_046476921.1, WP_046479210.1, WP_046480015.1, WP_090227397.1, WP_090229249.1, WP_046477906.1

Subsystem: Oxidative Phosphorylation